Adenosylcobalamin biosynthesis in Maribacter aquivivus

Class: Cofactor biosynthesis. Proteins placed by automatic annotation (unreviewed entries).

Sub-pathway: adenosylcobalamin from cob(II)yrinate a,c-diamide
Step 2 of 7: corrinoid adenosyltransferase (EC 2.5.1.17). Genes: SAMN04488007_1960 (A0A1M6N9J8)
  2 cob(II)alamin + reduced [electron-transfer flavoprotein] + 2 ATP = 2 adenosylcob(III)alamin + 2 triphosphate + oxidized [electron-transfer flavoprotein] + 3 H(+) [RHEA:28671]
  2 cob(II)yrinate a,c diamide + reduced [electron-transfer flavoprotein] + 2 ATP = 2 adenosylcob(III)yrinate a,c-diamide + 2 triphosphate + oxidized [electron-transfer flavoprotein] + 3 H(+) [RHEA:11528]
